Organism: Teichococcus rhizosphaerae. Proteins placed by automatic annotation (unreviewed entries).

Sub-pathway: 2-hydroxy-3-oxosuccinate from L-tartrate
Step 1 of 1: tartrate decarboxylase (EC 4.1.1.73); D-malate dehydrogenase (decarboxylating) (EC 1.1.1.83); tartrate dehydrogenase (EC 1.1.1.93). Genes: CR162_02465 (A0A2C7A7Z4)
  (2R,3R)-tartrate + H(+) = (R)-glycerate + CO2 [RHEA:13317]
  (R)-malate + NAD(+) = pyruvate + CO2 + NADH [RHEA:18365]
  (2R,3R)-tartrate + NAD(+) = 2-hydroxy-3-oxosuccinate + NADH + H(+) [RHEA:15209]
  (2R,3S)-tartrate + NAD(+) = 2-hydroxy-3-oxosuccinate + NADH + H(+) [RHEA:16457]
  tartrate + NAD(+) = 2-hydroxy-3-oxosuccinate + NADH + H(+) [RHEA:18853]
Step 1 of 1: tartrate dehydrogenase (EC 1.1.1.93); tartrate decarboxylase (EC 4.1.1.73); D-malate dehydrogenase (decarboxylating) (EC 1.1.1.83). Genes: CR162_19350 (A0A2C7A8B1)
  (2R,3S)-tartrate + NAD(+) = 2-hydroxy-3-oxosuccinate + NADH + H(+) [RHEA:16457]
  (2R,3R)-tartrate + NAD(+) = 2-hydroxy-3-oxosuccinate + NADH + H(+) [RHEA:15209]
  (2R,3R)-tartrate + H(+) = (R)-glycerate + CO2 [RHEA:13317]
  tartrate + NAD(+) = 2-hydroxy-3-oxosuccinate + NADH + H(+) [RHEA:18853]
  (R)-malate + NAD(+) = pyruvate + CO2 + NADH [RHEA:18365]

Pathway: tartrate degradation (carbohydrate acid metabolism) in Teichococcus rhizosphaerae.
